MapMan bin: Photosynthesis > calvin cycle > fructose 1,6-bisphosphate aldolase
Species: Galdieria sulphuraria
Database: MapMan bin assignment (Mercator4 X4, Ensembl Plants 39)
Identifier: 1.2.5
Parent bin: Photosynthesis > calvin cycle

Genes assigned to this bin (3):
- Gasu_01050 (fructose-bisphosphate aldolase, class I)
- Gasu_51810 (fructose-bisphosphate aldolase, class I)
- Gasu_63700 (fructose-bisphosphate aldolase, class I)
